MapMan bin: Multi-process regulation > phosphatidylinositol and inositol phosphate system > degradation > 5-phosphatase activities
Species: Glycine max
Database: MapMan bin assignment (MapMan store resource 533)
Identifier: 27.6.2.3
Parent bin: Multi-process regulation > phosphatidylinositol and inositol phosphate system > degradation
Child terms with annotated genes: Multi-process regulation > phosphatidylinositol and inositol phosphate system > degradation > 5-phosphatase activities > type-I inositol-polyphosphate 5-phosphatase (33); Multi-process regulation > phosphatidylinositol and inositol phosphate system > degradation > 5-phosphatase activities > type-II inositol-polyphosphate 5-phosphatase (4); Multi-process regulation > phosphatidylinositol and inositol phosphate system > degradation > 5-phosphatase activities > type-IV inositol-polyphosphate 5-phosphatase (2)

Multi-process regulation > phosphatidylinositol and inositol phosphate system > degradation > 5-phosphatase activities > type-I inositol-polyphosphate 5-phosphatase (33):
- LOC100803074 (type I inositol polyphosphate 5-phosphatase 4)
- LOC100799000 (type IV inositol polyphosphate 5-phosphatase 3)
- LOC100818069 (type IV inositol polyphosphate 5-phosphatase 9)
- LOC100807214 (type I inositol polyphosphate 5-phosphatase 2)
- LOC100817707 (type IV inositol polyphosphate 5-phosphatase 9)
- LOC100797409 (type I inositol polyphosphate 5-phosphatase 4)
- LOC100793120 (type IV inositol polyphosphate 5-phosphatase 9)
- LOC100794059 (type IV inositol polyphosphate 5-phosphatase 7)
- LOC100792720 (type I inositol polyphosphate 5-phosphatase 8)
- LOC100809712 (type IV inositol polyphosphate 5-phosphatase 9)
- LOC100814018 (type IV inositol polyphosphate 5-phosphatase 6)
- LOC100811025 (type IV inositol polyphosphate 5-phosphatase 3)
- LOC100777569 (type I inositol polyphosphate 5-phosphatase 8)
- LOC100790043 (type I inositol polyphosphate 5-phosphatase 4)
- LOC100780455 (type IV inositol polyphosphate 5-phosphatase 3)
- LOC100797048 (type IV inositol polyphosphate 5-phosphatase 7)
- LOC100814403 (type I inositol polyphosphate 5-phosphatase 10)
- LOC100809311 (type I inositol polyphosphate 5-phosphatase 2)
- LOC100802328 (type IV inositol polyphosphate 5-phosphatase 7)
- LOC100813785 (type IV inositol polyphosphate 5-phosphatase 9)
- LOC100810585 (type IV inositol polyphosphate 5-phosphatase 6)
- LOC100788764 (type I inositol polyphosphate 5-phosphatase 4)
- LOC100795297 (type I inositol polyphosphate 5-phosphatase 8)
- LOC100797116 (type I inositol polyphosphate 5-phosphatase 10)
- LOC100798039 (type IV inositol polyphosphate 5-phosphatase 9)
- LOC100790328 (type I inositol polyphosphate 5-phosphatase 5)
- LOC100785439 (type I inositol polyphosphate 5-phosphatase 2)
- LOC100800223 (type I inositol polyphosphate 5-phosphatase 8)
- LOC100801663 (type IV inositol polyphosphate 5-phosphatase 3)
- LOC100794203 (type I inositol polyphosphate 5-phosphatase 2)
- glyma.01g200500
- LOC100803656 (type I inositol polyphosphate 5-phosphatase 5)
- LOC100820333 (type IV inositol polyphosphate 5-phosphatase 7)

Multi-process regulation > phosphatidylinositol and inositol phosphate system > degradation > 5-phosphatase activities > type-II inositol-polyphosphate 5-phosphatase (4):
- LOC100787864 (type I inositol polyphosphate 5-phosphatase 12)
- LOC100801342 (type II inositol polyphosphate 5-phosphatase 15)
- LOC100805728 (type II inositol polyphosphate 5-phosphatase 15)
- LOC100817047 (type I inositol polyphosphate 5-phosphatase 12)

Multi-process regulation > phosphatidylinositol and inositol phosphate system > degradation > 5-phosphatase activities > type-IV inositol-polyphosphate 5-phosphatase (2):
LOC100810977, glyma.17g247600
